Organism: Pyrus ussuriensis x Pyrus communis. Proteins placed by automatic annotation (unreviewed entries).

Sub-pathway: dUMP from dCTP (dUTP route)
Step 2 of 2: dUTP diphosphatase (EC 3.6.1.23). Genes: D8674_032870 (A0A5N5HJQ6)
  dUTP + H2O = dUMP + diphosphate + H(+) [RHEA:10248]

Pathway: dUMP biosynthesis (pyrimidine metabolism) in Pyrus ussuriensis x Pyrus communis.
